Protoporphyrin-IX biosynthesis in Gossypium schwendimanii

Class: Porphyrin-containing compound metabolism. Proteins placed by automatic annotation (unreviewed entries).

Sub-pathway: 5-aminolevulinate from L-glutamyl-tRNA(Glu)
Step 1 of 2: glutamyl-tRNA reductase (EC 1.2.1.70). Genes: Goshw_017939 (A0A7J9KSV2), Goshw_021756 (A0A7J9M6A8)
  (S)-4-amino-5-oxopentanoate + tRNA(Glu) + NADP(+) = L-glutamyl-tRNA(Glu) + NADPH + H(+) [RHEA:12344]
Step 2 of 2: glutamate-1-semialdehyde 2,1-aminomutase (EC 5.4.3.8). Genes: Goshw_023794 (A0A7J9KMX0), Goshw_014143 (A0A7J9N357)
  (S)-4-amino-5-oxopentanoate = 5-aminolevulinate [RHEA:14265]

Sub-pathway: protoporphyrinogen-IX from coproporphyrinogen-III (O2 route)
Step 1 of 1: coproporphyrinogen oxidase (EC 1.3.3.3). Genes: Goshw_029706 (A0A7J9KNU8), Goshw_001051 (A0A7J9NAQ9)
  coproporphyrinogen III + O2 + 2 H(+) = protoporphyrinogen IX + 2 CO2 + 2 H2O [RHEA:18257]

Sub-pathway: protoporphyrin-IX from protoporphyrinogen-IX
Step 1 of 1: protoporphyrinogen oxidase (EC 1.3.3.4). Genes: Goshw_004472 (A0A7J9LKN6)
  protoporphyrinogen IX + 3 O2 = protoporphyrin IX + 3 H2O2 [RHEA:25576]

Not placed at a step:
Other members. Genes: Goshw_006534 (A0A7J9L897), Goshw_017740 (A0A7J9MNW8)
